# Protein biosynthesis > organelle machinery > plastidial ribosome > large ribosomal subunit proteome > component psRPL1

Organism: Daucus carota
Source: MapMan bin assignment (PLAZA 5.0)

Genes assigned to this bin (1):
- DCAR_029704

Identifier: 17.7.2.1.1
Parent bin: Protein biosynthesis > organelle machinery > plastidial ribosome > large ribosomal subunit proteome
